Organism: Beta vulgaris subsp. vulgaris
Source: MapMan bin assignment (MapMan store resource 534)

Genes assigned to this bin (1):
- bv5_116660_qihk

MapMan bin: Chromatin organisation > DNA methylation > RNA-directed DNA methylation (RdDM) pathway > ssRNA polymerase (RDR2)
Identifier: 12.5.1.8
Parent bin: Chromatin organisation > DNA methylation > RNA-directed DNA methylation (RdDM) pathway
